Protein biosynthesis > organelle machinery > mitochondrial ribosome > large ribosomal subunit proteome > component mtRPL17
Ananas comosus, MapMan bin assignment (PLAZA 5.0)

Identifier: 17.7.1.1.16
Parent bin: Protein biosynthesis > organelle machinery > mitochondrial ribosome > large ribosomal subunit proteome

Genes assigned to this bin (1):
- LOC109728066 (50S ribosomal protein L17-like)
